Glycolysis in Maricaulis maris MCS10

Class: Carbohydrate degradation. Proteins placed by automatic annotation (unreviewed entries).

Sub-pathway: D-glyceraldehyde 3-phosphate and glycerone phosphate from D-glucose
Step 2 of 4: glucose-6-phosphate isomerase (EC 5.3.1.9). Genes: pgi (Mmar10_2431, Q0ALX0)
  alpha-D-glucose 6-phosphate = beta-D-fructose 6-phosphate [RHEA:11816]
Step 4 of 4: fructose-bisphosphate aldolase (EC 4.1.2.13). Genes: Mmar10_2595 (Q0ALG2)
  beta-D-fructose 1,6-bisphosphate = D-glyceraldehyde 3-phosphate + dihydroxyacetone phosphate [RHEA:14729]

Sub-pathway: D-glyceraldehyde 3-phosphate from glycerone phosphate
Step 1 of 1: triose-phosphate isomerase (EC 5.3.1.1). Genes: tpiA (Mmar10_1405, Q0APU0)
  D-glyceraldehyde 3-phosphate = dihydroxyacetone phosphate [RHEA:18585]
